MapMan bin: Phytohormone action > ethylene > perception and signal transduction > signal transducer (EIN2)
Species: Panicum hallii
Database: MapMan bin assignment (PLAZA 5.0)
Identifier: 11.5.2.6
Parent bin: Phytohormone action > ethylene > perception and signal transduction

Genes assigned to this bin (4):
- Pahal.2G029900
- Pahal.9G125500
- Pahal.9G125600
- Pahal.9G125700
